Path2Models BMID000000141088: Folate biosynthesis
Organism: Caenorhabditis briggsae
17 reactions and 7 genes.
The model assigns no subsystems; reactions are grouped by the KEGG pathway of their KEGG reaction, so a group may be only a fragment of its pathway. Arrows are two-way because the pipeline did not curate directions.

reaction | equation | compartment | EC | gene rule | PMID
MNXR2269_i: dihydrofolate:NADP+ oxidoreductase | H(+) + NADPH + folate <-> dihydrofolate(2-) + NADP(+) | intracellular | 1.5.1.3 | CBG12356 | -
MNXR14705_i: 5,6,7,8-tetrahydrofolate:NAD+ oxidoreductase | H(+) + NADH(2-) + dihydrofolate(2-) <-> (6S)-5,6,7,8-tetrahydrofolate + NAD(+) | intracellular | 1.5.1.3 | CBG12356 | -
MNXR14999_i: dihydrofolate:NAD+ oxidoreductase | H(+) + NADH(2-) + folate <-> dihydrofolate(2-) + NAD(+) | intracellular | 1.5.1.3 | CBG12356 | -
MNXR1561_i: 5,6,7,8-tetrahydrofolate:NADP+ oxidoreductase | H(+) + dihydrofolate(2-) + NADPH <-> NADP(+) + (6S)-5,6,7,8-tetrahydrofolate | intracellular | 1.5.1.3 | CBG12356 | -
MNXR14707_i: 5,6,7,8-tetrahydrofolate:NADP+ oxidoreductase | 2 H(+) + 2 NADPH + folate <-> 2 NADP(+) + (6S)-5,6,7,8-tetrahydrofolate | intracellular | 1.5.1.3 | CBG12356 | -
MNXR5408_i: 5,6,7,8-tetrahydrobiopterin:NADP+ oxidoreductase | 5,6,7,8-tetrahydrobiopterin + NADP(+) <-> H(+) + D-erythro-7,8-dihydrobiopterin + NADPH | intracellular | 1.14.16.1, 1.5.1.3, 1.5.1.34 | CBG07035 | -
MNXR1585_i: 5,6,7,8-tetrahydrobiopterin:NAD+ oxidoreductase | 5,6,7,8-tetrahydrobiopterin + NAD(+) <-> H(+) + NADH(2-) + D-erythro-7,8-dihydrobiopterin | intracellular | 1.5.1.34 | CBG07035 | -
MNXR14706_i: 5,6,7,8-tetrahydrofolate:NAD+ oxidoreductase | 2 H(+) + 2 NADH(2-) + folate <-> (6S)-5,6,7,8-tetrahydrofolate + 2 NAD(+) | intracellular | 1.5.1.3 | CBG12356 | -
MNXR59148_i: GTP 8,9-hydrolase | H(+) + H2O + GTP <-> Formamidopyrimidine nucleoside triphosphate | intracellular | 3.5.4.16 | CBG09642 | -
MNXR59764_i: formamidopyrimidine nucleoside triphosphate amidohydrolase | H2O + Formamidopyrimidine nucleoside triphosphate <-> 2 H(+) + formate + triaminopyrimidine triphosphate | intracellular | 3.5.4.16 | CBG09642 | -
MNXR59765_i: 2,5-Diaminopyrimidine nucleoside triphosphate mutase | H(+) + triaminopyrimidine triphosphate <-> 2,5-Diamino-6-(5'-triphosphoryl-3',4'-trihydroxy-2'-oxopentyl)- amino-4-oxopyrimidine | intracellular | 3.5.4.16 | CBG09642 | -
MNXR59688_i: 2-Amino-4-hydroxy-6-(erythro-1,2,3-trihydroxypropyl) dihydropteridine triphosphate hydrolase | H(+) + H2O + 7,8-dihydroneopterin 3'-triphosphate(4-) <-> 2,5-Diamino-6-(5'-triphosphoryl-3',4'-trihydroxy-2'-oxopentyl)- amino-4-oxopyrimidine | intracellular | 3.5.4.16 | CBG09642 | -
MNXR61132_i: GTP 8,9-lyase (cyclic pyranopterin monophosphate-forming) | H2O + GTP <-> diphosphate(3-) + cyclic pyranopterin monophosphate hydrate | intracellular | 4.1.99.18 | CBG16084 | -
MNXR61133_i: R09395 | cyclic pyranopterin monophosphate hydrate + 2 a sulfur acceptor <-> Molybdopterin | intracellular | - | CBG20281 | -
MNXR603_i: 2-Amino-4-hydroxy-6-(erythro-1,2,3-trihydroxypropyl) dihydropteridine triphosphate phosphohydrolase (alkaline optimum) | 3 H2O + 7,8-dihydroneopterin 3'-triphosphate(4-) <-> 2 H(+) + 3 phosphate + 7,8-dihydroneopterin | intracellular | 3.1.3.1 | CBG00344 | -
MNXR4511_i: 2-amino-4-hydroxy-6-(erythro-1,2,3-trihydroxypropyl) dihydropteridine triphosphate lyase | H(+) + triphosphate(4-) + 6-pyruvoyl-5,6,7,8-tetrahydropterin <-> H(+) + 7,8-dihydroneopterin 3'-triphosphate(4-) | intracellular | 4.2.3.12 | CBG22232 | -
MNXR19140_i: 7,8-dihydroneopterin 3'-triphosphate acetaldehyde-lyase (6-carboxy-5,6,7,8-tetrahydropterin and triphosphate-forming) | H(+) + H2O + 7,8-dihydroneopterin 3'-triphosphate(4-) <-> 2 H(+) + 6-carboxy-5,6,7,8-tetrahydropterin + triphosphate(4-) + acetaldehyde | intracellular | 4.1.2.50 | CBG22232 | -